A KEGG organism pathway
Organism: Pseudomonas mandelii (Prokaryotes > Bacteria > other Gammaproteobacteria > Pseudomonas)
The steps and any description are KEGG's general ones. This genome's genes are matched to them by orthology.

Interactions and regulation (reference wiring, genes placed by orthology)
OU5_2616 [fruB]/OU5_4677 [fruB]/OU5_2394 [fruB] activates fruA by phosphorylation.
OU5_2615 [fruK] is linked to beta-D-Fructose 1,6-bisphosphate (relation type not given).
N-Acetyl-D-glucosamine is linked to OU5_2395 [nagE] (relation type not given).
OU5_2395 [nagE] is linked to N-Acetyl-D-glucosamine 6-phosphate (relation type not given).
OU5_3788 [ptsP] activates OU5_2552 [ptsO] by phosphorylation.
OU5_2552 [ptsO] activates ptsN by phosphorylation.
Nitrogen is linked to ptsN (relation type not given).
alpha,alpha-Trehalose is linked to treP (relation type not given).
treP is linked to alpha,alpha'-Trehalose 6-phosphate (relation type not given).

Genes
OU5_2395: PTS system, N-acetylglucosamine-specific IIBC component [K02804; EC 2.7.1.193]
treP (OU5_4674): PTS system, trehalose-specific IIBC component [K02819; EC 2.7.1.201]
OU5_2616: phosphoenolpyruvate--protein phosphotransferase [K23993; EC 2.7.3.9, 2.7.1.202]
OU5_4677: putative multiphosphoryl transfer protein [K23993; EC 2.7.3.9, 2.7.1.202]
OU5_2394: phosphoenolpyruvate--protein phosphotransferase [K23993; EC 2.7.3.9, 2.7.1.202]
fruA (OU5_2614): PTS system, fructose-specific IIBC component [K02770; EC 2.7.1.202]
OU5_2615: PfkB [K00882; EC 2.7.1.56]
OU5_3788: phosphoenolpyruvate-protein phosphotransferase PtsP [K08484; EC 2.7.3.9]
OU5_2552: HPrNtr [K08485]
ptsN (OU5_2550): PTS IIA-like nitrogen-regulatory protein PtsN [K02806; EC 2.7.1.-]

Name of this pathway: Phosphotransferase system (PTS) - Pseudomonas mandelii
KEGG pathway pman02060
Class: Environmental Information Processing > Membrane transport
